Organism: Ketobacter alkanivorans GI5, genome GCF_002863865.1 (Gammaproteobacteria); 8 of 16 orthologous groups of one pathway present.

- RpoA, DNA-directed RNA polymerase, alpha subunit/40 kD subunit (COG0202): Kalk_RS06220 (WP_101893377.1, 334 aa)
- RpoB, DNA-directed RNA polymerase, beta subunit/140 kD subunit (COG0085): Kalk_RS06380 (WP_101893408.1, 1358 aa)
- RpoC, DNA-directed RNA polymerase, beta' subunit/160 kD subunit (COG0086): Kalk_RS06375 (WP_101893407.1, 1402 aa)
- RpoD, DNA-directed RNA polymerase, sigma subunit (sigma70/sigma32) (COG0568): Kalk_RS04325 (WP_101893030.1, 332 aa), Kalk_RS12720 (WP_101894611.1, 285 aa), Kalk_RS16810 (WP_101895358.1, 619 aa)
- RpoE, DNA-directed RNA polymerase specialized sigma subunit, sigma24 family (COG1595): Kalk_RS04875 (WP_101893132.1, 191 aa), Kalk_RS09885 (WP_101894091.1, 206 aa), Kalk_RS14150 (WP_101894864.1, 183 aa), Kalk_RS15940 (WP_199767931.1, 191 aa)
- RpoN, DNA-directed RNA polymerase specialized sigma subunit, sigma54 homolog (COG1508): Kalk_RS17215 (WP_101895429.1, 540 aa)
- RpoZ, DNA-directed RNA polymerase, subunit K/omega (COG1758): Kalk_RS10335 (WP_101894170.1, 90 aa)
- FliA, DNA-directed RNA polymerase specialized sigma subunit (COG1191): Kalk_RS11185 (WP_101894329.1, 246 aa), Kalk_RS18985 (WP_233716718.1, 244 aa)
Not found in this genome: RpoE (COG3343), RpoEps (COG5503), RpoF (COG1460), RPB5 (COG2012), RPB7 (COG1095), RPB9 (COG1594), RPB11 (COG1761), RPC10 (COG1996)

Pathway or system: RNA polymerase.
